Ribosome 30S subunit in Celeribacter indicus P73

Genome GCF_000819565.1 (Alphaproteobacteria); 21 of 21 orthologous groups present.

- RpsA, Ribosomal protein S1 (COG0539): P73_RS06745 (WP_245629239.1, 558 aa)
- RpsB, Ribosomal protein S2 (COG0052): P73_RS12870 (WP_043869871.1, 254 aa)
- RpsC, Ribosomal protein S3 (COG0092): P73_RS03335 (WP_043868448.1, 236 aa)
- RpsD, Ribosomal protein S4 or related protein (COG0522): P73_RS18475 (WP_043870722.1, 206 aa)
- RpsE, Ribosomal protein S5 (COG0098): P73_RS03410 (WP_043868461.1, 191 aa)
- RpsF, Ribosomal protein S6 (COG0360): P73_RS08490 (WP_043869278.1, 117 aa)
- RpsG, Ribosomal protein S7 (COG0049): P73_RS03285 (WP_043868439.1, 156 aa)
- RpsH, Ribosomal protein S8 (COG0096): P73_RS03395 (WP_043868458.1, 130 aa)
- RpsI, Ribosomal protein S9 (COG0103): P73_RS11160 (WP_043869609.1, 162 aa)
- RpsJ, Ribosomal protein S10 (COG0051): P73_RS03300 (WP_043868441.1, 102 aa)
- RpsK, Ribosomal protein S11 (COG0100): P73_RS03445 (WP_043868468.1, 129 aa)
- RpsL, Ribosomal protein S12 (COG0048): P73_RS03280 (WP_005980675.1, 123 aa)
- RpsM, Ribosomal protein S13 (COG0099): P73_RS03440 (WP_043868467.1, 122 aa)
- RpsN, Ribosomal protein S14 (COG0199): P73_RS03390 (WP_043868457.1, 101 aa)
- RpsO, Ribosomal protein S15P/S13E (COG0184): P73_RS02195 (WP_043868264.1, 89 aa)
- RpsP, Ribosomal protein S16 (COG0228): P73_RS03790 (WP_043868527.1, 129 aa)
- RpsQ, Ribosomal protein S17 (COG0186): P73_RS03370 (WP_043868454.1, 75 aa)
- RpsR, Ribosomal protein S18 (COG0238): P73_RS08485 (WP_028957713.1, 75 aa)
- RpsS, Ribosomal protein S19 (COG0185): P73_RS03325 (WP_043868446.1, 92 aa)
- RpsT, Ribosomal protein S20 (COG0268): P73_RS22120 (WP_043871253.1, 87 aa)
- RpsU, Ribosomal protein S21 (COG0828): P73_RS21275 (WP_043871123.1, 68 aa)
